Target: Ttc22
Organism: Mus musculus (translated from human by orthology)
Evidence: text mining, prediction, high-throughput screens or automatic expansion of pathway diagrams; not curated as such by hand
Identifier: Q8C159
Protein name: Tetratricopeptide repeat protein 22

Text-mined or predicted regulation:
- E2f4 (Transcription factor E2F4) regulates transcription of Ttc22 [HTRIdb, PAZAR, DoRothEA confidence D; PMID 17531812]
- Transcription factors without a cited paper, each regulates transcription of Ttc22: Cebpa [HOCOMOCO, JASPAR, PAZAR, DoRothEA confidence C]; Ctcf [ENCODE-proximal, PAZAR, DoRothEA confidence D]; Egr1, Esr1, Hnf4a [PAZAR, DoRothEA confidence D]; Rad21 [ENCODE-proximal]